Starch and sucrose metabolism in Brachyspira aalborgi PC5099IV
Subsystem of AGORA2 Brachyspira aalborgi PC5099IV, a genome-scale metabolic model of Brachyspira aalborgi PC5099IV, version 2.01. It holds 6 reactions and 6 genes.

1. glycogen synthase (ADPGlc), EC 2.4.1.21
   ADP alpha-D-glucoside(2-) → ADP + Glycogen + H+  (cytosol)
   Genes: Brachyspira_aalborgi_PC5099IV__.RAST.CDS.1373 or Brachyspira_aalborgi_PC5099IV__.RAST.CDS.973

2. glycogen phosphorylase
   Glycogen + phosphate → D-Glucose 1-phosphate  (cytosol)
   Genes: Brachyspira_aalborgi_PC5099IV__.RAST.CDS.1562

3. Glucose-1-phosphate cytidylyltransferase (EC 2.7.7.33)
   CTP + D-Glucose 1-phosphate + H+ ⇌ CDPglucose + Diphosphate  (cytosol)
   Genes: Brachyspira_aalborgi_PC5099IV__.RAST.CDS.88

4. maltose-6-phosphate hydrolase, EC 3.2.1.122
   H2O + Maltose 6-phosphate → D-Glucose 6-phosphate + D-glucose  (cytosol)
   Genes: Brachyspira_aalborgi_PC5099IV__.RAST.CDS.2239

5. maltose O-acetyltransferase, EC 2.3.1.79
   Acetyl-CoA + Maltose ⇌ Acetyl-maltose + CoA  (cytosol)
   Genes: Brachyspira_aalborgi_PC5099IV__.RAST.CDS.2034

6. trehalose-6-phosphate hydrolase, EC 3.2.1.93
   H2O + alpha,alpha-Trehalose 6-phosphate → D-Glucose 6-phosphate + D-glucose  (cytosol)

Genes: Brachyspira_aalborgi_PC5099IV__.RAST.CDS.88, Brachyspira_aalborgi_PC5099IV__.RAST.CDS.1562, Brachyspira_aalborgi_PC5099IV__.RAST.CDS.1373, Brachyspira_aalborgi_PC5099IV__.RAST.CDS.973, Brachyspira_aalborgi_PC5099IV__.RAST.CDS.2239, Brachyspira_aalborgi_PC5099IV__.RAST.CDS.2034